# Akap7
Organism: Rattus norvegicus (translated from human by orthology)
Identifier: A0A8I5ZX86

Regulation collected from pathway and interaction resources:
Foxp3 regulates transcription of Akap7 [HTRIdb; PMID 20554955]
Binding partners, no direction known: A6IXV7 [HuRI, IntAct; PMID 25416956, 32296183]; Prkar1a [HINT, HPRD, HuRI; PMID 12804576]; Prkar1b [HINT, HuRI; PMID 33961781]; Prkar2a [HINT, HPRD, HuRI; PMID 27102985, 33961781, 12672969]; Prkar2b [HINT, HuRI, IntAct; PMID 33961781, 32296183]; Spa17 [HINT, HuRI, IntAct; PMID 33961781, 25416956, 32296183]